Organism: Heterorhabditis bacteriophora. Proteins placed by automatic annotation (unreviewed entries).

Other members. Genes: A0A1I7W7F8, A0A1I7XU42

Pathway: carnitine biosynthesis (amine and polyamine biosynthesis) in Heterorhabditis bacteriophora.
